arachidonate biosynthesis V (8-detaturase, mammals) in Pylaiella littoralis
Subsystem of 16bestgem Pylaiella littoralis, a genome-scale metabolic model of Pylaiella littoralis. It holds 4 reactions and 15 genes.

1. RXN-16094
   malonyl-CoA + linoleoyl-CoA + H+ → (11Z,14Z)-3-oxoicosadienoyl-CoA + CO2 + CoA  (cytosol)
   Genes: (P_littoralis_Contig301_28_1) or (P_littoralis_Contig75_71_1) or (P_littoralis_Contig340_50_2) or (P_littoralis_Contig26_91_2) or (P_littoralis_Contig174_47_1) or (P_littoralis_Contig175_51_6) or (P_littoralis_Contig505_15_3)

2. RXN-16095
   (11Z,14Z)-3-oxoicosadienoyl-CoA + NADPH + H+ → (3R,11Z,14Z)-3-hydroxyicosadienoyl-CoA + NADP+  (cytosol)
   Genes: (P_littoralis_Contig218_45_2) or (P_littoralis_Contig96_109_1)

3. RXN-16096
   (3R,11Z,14Z)-3-hydroxyicosadienoyl-CoA → (2E,11Z,14Z)-icosatrienoyl-CoA + H2O  (cytosol)
   Genes: (P_littoralis_Contig779_27_1) or (P_littoralis_Contig136_22_1) or (P_littoralis_Contig760_50_1 and P_littoralis_Contig8_60_1)

4. RXN-16097
   (2E,11Z,14Z)-icosatrienoyl-CoA + NADPH + H+ → (11Z,14Z)-icosadienoyl-CoA + NADP+  (cytosol)
   Genes: (P_littoralis_Contig142_78_2) or (P_littoralis_Contig23_196_3)

Genes: P_littoralis_Contig301_28_1, P_littoralis_Contig75_71_1, P_littoralis_Contig340_50_2, P_littoralis_Contig26_91_2, P_littoralis_Contig174_47_1, P_littoralis_Contig175_51_6, P_littoralis_Contig505_15_3, P_littoralis_Contig218_45_2, P_littoralis_Contig96_109_1, P_littoralis_Contig779_27_1, P_littoralis_Contig136_22_1, P_littoralis_Contig760_50_1, P_littoralis_Contig8_60_1, P_littoralis_Contig142_78_2, P_littoralis_Contig23_196_3